MapMan bin: Cell wall organisation > cell wall hydroxycinnamic acids > hydroxycinnamaldehyde dehydrogenase
Species: Pisum sativum
Database: MapMan bin assignment (PLAZA 5.0)
Identifier: 21.5.1
Parent bin: Cell wall organisation > cell wall hydroxycinnamic acids

Genes assigned to this bin (1):
- Psat1g040840
